Organism: Gossypium hirsutum
Source: MapMan bin assignment (PLAZA 5.0)

Component (3):
Gohir.A06G077500, Gohir.A13G189800, Gohir.D06G076500

Component (4):
Gohir.A05G145700, Gohir.D05G148100, Gohir.D10G045800, Gohir.A10G044600

Component (2):
Gohir.A11G058900 Gohir.D11G063100

Component (6):
Gohir.A02G172000, Gohir.D03G008100, Gohir.D11G181200, Gohir.D02G226000, Gohir.A03G204700, Gohir.A11G174100

Component (6):
Gohir.A06G143600 Gohir.A09G075700 Gohir.A10G047574 Gohir.D06G148600 Gohir.D09G075400 Gohir.D10G051800

Component (6):
Gohir.A01G114600, Gohir.A05G258600, Gohir.A06G009000, Gohir.D01G103000, Gohir.D05G260300, Gohir.D06G004500

Component (6):
Gohir.A09G107300, Gohir.D05G075000, Gohir.A09G108000, Gohir.D09G105600, Gohir.D09G104000, Gohir.A05G072200

MapMan bin: Protein homeostasis > ubiquitin-proteasome system > 26S proteasome > 20S core particle > alpha-type components
Identifier: 19.2.5.1.1
Parent bin: Protein homeostasis > ubiquitin-proteasome system > 26S proteasome > 20S core particle
Child terms with annotated genes: Protein homeostasis > ubiquitin-proteasome system > 26S proteasome > 20S core particle > alpha-type components > component alpha type-1 (3); Protein homeostasis > ubiquitin-proteasome system > 26S proteasome > 20S core particle > alpha-type components > component alpha type-2 (4); Protein homeostasis > ubiquitin-proteasome system > 26S proteasome > 20S core particle > alpha-type components > component alpha type-3 (2); Protein homeostasis > ubiquitin-proteasome system > 26S proteasome > 20S core particle > alpha-type components > component alpha type-4 (6); Protein homeostasis > ubiquitin-proteasome system > 26S proteasome > 20S core particle > alpha-type components > component alpha type-5 (6); Protein homeostasis > ubiquitin-proteasome system > 26S proteasome > 20S core particle > alpha-type components > component alpha type-6 (6); Protein homeostasis > ubiquitin-proteasome system > 26S proteasome > 20S core particle > alpha-type components > component alpha type-7 (6)
